Phosphatidylcholine biosynthesis in Galerina marginata CBS 339.88

Class: Phospholipid metabolism. Proteins placed by automatic annotation (unreviewed entries).

Member: phosphatidylethanolamine N-methyltransferase (EC 2.1.1.17). Genes: GALMADRAFT_245423 (A0A067T595)
  a 1,2-diacyl-sn-glycero-3-phosphoethanolamine + S-adenosyl-L-methionine = a 1,2-diacyl-sn-glycero-3-phospho-N-methylethanolamine + S-adenosyl-L-homocysteine + H(+) [RHEA:11164]
Member: phosphatidyl-N-methylethanolamine N-methyltransferase (EC 2.1.1.71). Genes: GALMADRAFT_245218 (A0A067TE49)
  a 1,2-diacyl-sn-glycero-3-phospho-N,N-dimethylethanolamine + S-adenosyl-L-methionine = a 1,2-diacyl-sn-glycero-3-phosphocholine + S-adenosyl-L-homocysteine + H(+) [RHEA:32739]
  a 1,2-diacyl-sn-glycero-3-phospho-N-methylethanolamine + S-adenosyl-L-methionine = a 1,2-diacyl-sn-glycero-3-phospho-N,N-dimethylethanolamine + S-adenosyl-L-homocysteine + H(+) [RHEA:32735]
